Peptidyl-diphthamide biosynthesis in Meira miltonrushii

Class: Protein modification. Proteins placed by automatic annotation (unreviewed entries).

Member: 2-(3-amino-3-carboxypropyl)histidine synthase (EC 2.5.1.108). Genes: FA14DRAFT_104962 (A0A316VJ23)
  L-histidyl-[translation elongation factor 2] + S-adenosyl-L-methionine = 2-[(3S)-amino-3-carboxypropyl]-L-histidyl-[translation elongation factor 2] + S-methyl-5'-thioadenosine + H(+) [RHEA:36783]
Member: diphthine methyl ester synthase (EC 2.1.1.314). Genes: FA14DRAFT_152663 (A0A316VHZ8)
  2-[(3S)-amino-3-carboxypropyl]-L-histidyl-[translation elongation factor 2] + 4 S-adenosyl-L-methionine = diphthine methyl ester-[translation elongation factor 2] + 4 S-adenosyl-L-homocysteine + 3 H(+) [RHEA:42652]
Member. Genes: FA14DRAFT_189265 (A0A316VCS4)
  [3Fe-4S](1+)-[protein] + Fe(2+)-[Dph3] = [3Fe-4S](0)-[protein] + Fe(3+)-[Dph3] [RHEA:71235]
  2 [3Fe-4S](0)-[protein] + 2 Fe(2+)-[Dph3] + NADH = 2 [4Fe-4S](1+)-[protein] + 2 [Dph3] + NAD(+) + H(+) [RHEA:71239]
Other members. Genes: FA14DRAFT_72136 (A0A316VDQ5), FA14DRAFT_110048 (A0A316VJX1)
